A KEGG organism pathway
Organism: Companilactobacillus alimentarius (Prokaryotes > Bacteria > Bacilli > Companilactobacillus)
Genes are placed on KEGG's reference pathway by orthology. The organism may not use every step.

Reaction sequence 1
Step 1: Tetrahydrofolate <=> 5,10-Methylenetetrahydrofolate. 5,10-Methylenetetrahydrofolate + Glycine + H2O <=> Tetrahydrofolate + L-Serine (R00945, EC 2.1.2.1). Catalysed by glycine hydroxymethyltransferase: glyA (LA20249_01315).
Step 2: 5,10-Methylenetetrahydrofolate <=> 5,10-Methenyltetrahydrofolate. 5,10-Methylenetetrahydrofolate + NADP+ <=> 5,10-Methenyltetrahydrofolate + NADPH (R01220, EC 1.5.1.5). Catalysed by methylenetetrahydrofolate dehydrogenase (NADP+) / methenyltetrahydrofolate cyclohydrolase: LA20249_04110.
Step 3: 5,10-Methenyltetrahydrofolate <=> 10-Formyltetrahydrofolate. 5,10-Methenyltetrahydrofolate + H2O <=> 10-Formyltetrahydrofolate + H+ (R01655, EC 3.5.4.9). Catalysed by methylenetetrahydrofolate dehydrogenase (NADP+) / methenyltetrahydrofolate cyclohydrolase: LA20249_04110.
Step 4: 10-Formyltetrahydrofolate <=> Tetrahydrofolate. Tetrahydrofolate + Formate + ATP <=> ADP + Orthophosphate + 10-Formyltetrahydrofolate (R00943, EC 6.3.4.3). Catalysed by formate--tetrahydrofolate ligase: LA20249_02875.

Further reactions
  L-Methionine => S-Adenosyl-L-methionine. Orthophosphate + Diphosphate + S-Adenosyl-L-methionine <=> ATP + L-Methionine + H2O (R00177, EC 2.5.1.6). Catalysed by S-adenosylmethionine synthetase: LA20249_04650.
  5,10-Methylenetetrahydrofolate <=> Dihydrofolate. dUMP + 5,10-Methylenetetrahydrofolate <=> Dihydrofolate + dTMP (R02101, EC 2.1.1.45). Catalysed by thymidylate synthase: LA20249_02440.
  Dihydrofolate <=> Tetrahydrofolate. Tetrahydrofolate + NAD+ <=> Dihydrofolate + NADH + H+ (R00936, EC 1.5.1.3). Catalysed by dihydrofolate reductase: LA20249_02445.
  Dihydrofolate <=> Tetrahydrofolate. Tetrahydrofolate + NADP+ <=> Dihydrofolate + NADPH + H+ (R00939, EC 1.5.1.3). Catalysed by dihydrofolate reductase: LA20249_02445.
  Folinic acid => 5,10-Methenyltetrahydrofolate. ATP + Folinic acid + H+ <=> ADP + Orthophosphate + 5,10-Methenyltetrahydrofolate (R02301, EC 6.3.3.2). Catalysed by 5-formyltetrahydrofolate cyclo-ligase: LA20249_04210, LA20249_07620.
  5,10-Methenyltetrahydrofolate => Tetrahydrofolate. 5'-Phosphoribosylglycinamide + 5,10-Methenyltetrahydrofolate + H2O <=> 5'-Phosphoribosyl-N-formylglycinamide + Tetrahydrofolate (R04326, EC 2.1.2.2). Catalysed by phosphoribosylglycinamide formyltransferase 1: LA20249_03880.
  10-Formyltetrahydrofolate <=> Tetrahydrofolate. 10-Formyltetrahydrofolate + 5'-Phosphoribosylglycinamide <=> Tetrahydrofolate + 5'-Phosphoribosyl-N-formylglycinamide (R04325, EC 2.1.2.2). Catalysed by phosphoribosylglycinamide formyltransferase 1: LA20249_03880.
  10-Formyltetrahydrofolate <=> Tetrahydrofolate. 10-Formyltetrahydrofolate + 1-(5'-Phosphoribosyl)-5-amino-4-imidazolecarboxamide <=> Tetrahydrofolate + 1-(5'-Phosphoribosyl)-5-formamido-4-imidazolecarboxamide (R04560, EC 2.1.2.3). Catalysed by phosphoribosylaminoimidazolecarboxamide formyltransferase / IMP cyclohydrolase: LA20249_03875.
  L-Homocysteine => L-Methionine. S-Methyl-L-methionine + L-Homocysteine <=> 2 L-Methionine (R11063, EC 2.1.1.10). Catalysed by homocysteine S-methyltransferase: LA20249_09240.
  Folate => Tetrahydrofolate. Tetrahydrofolate + 2 NAD+ <=> Folate + 2 NADH + 2 H+ (R00937, EC 1.5.1.3). Catalysed by dihydrofolate reductase: LA20249_02445.
  Folate => Tetrahydrofolate. Tetrahydrofolate + 2 NADP+ <=> Folate + 2 NADPH + 2 H+ (R00940, EC 1.5.1.3). Catalysed by dihydrofolate reductase: LA20249_02445.
  Folate <=> Dihydrofolate. Dihydrofolate + NAD+ <=> Folate + NADH + H+ (R02235, EC 1.5.1.3). Catalysed by dihydrofolate reductase: LA20249_02445.
  Folate <=> Dihydrofolate. Dihydrofolate + NADP+ <=> Folate + NADPH + H+ (R02236, EC 1.5.1.3). Catalysed by dihydrofolate reductase: LA20249_02445.

Other genes on the map
  LA20249_01790: dihydrolipoyl dehydrogenase [K00382; EC 1.8.1.4]

This pathway is One carbon pool by folate - Companilactobacillus alimentarius.
KEGG pathway lali00670
Class: Metabolism > Metabolism of cofactors and vitamins

Modules complete in this genome
  C1-unit interconversion, prokaryotes (M00140)
